Fatty Acid Degradation in Actinomadura chibensis NBRC 106107
Subsystem of EMBL GEMs Actinomadura chibensis NBRC 106107, a genome-scale metabolic model of Actinomadura chibensis NBRC 106107. It holds 3 reactions and 9 genes.
The model file names no subsystems; reactions are grouped by the subsystem or pathway that their identifiers have in BiGG, VMH, KEGG or MetaCyc, so a group may be only a fragment of its pathway.

reaction | equation | compartment | EC | gene rule | PMID
ACOAD1: Acyl-CoA dehydrogenase (butanoyl-CoA) | Crotonoyl-CoA + H+ + NADH => Butanoyl-CoA + NAD+ | cytosol | 1.3.99.2 | WP_067887472.1 or WP_067887476.1 or WP_067888174.1 or WP_067890769.1 | -
ACOAD2: Acyl-CoA dehydrogenase (hexanoyl-CoA) | H+ + Trans-Hex-2-enoyl-CoA + NADH => Hexanoyl-CoA (n-C6:0CoA) + NAD+ | cytosol | 1.3.1.44 | WP_067887476.1 or WP_067888174.1 | -
FACOAL140: Fatty acid  CoA ligase  tetradecanoate | ATP + CoA + Tetradecanoate (n-C14:0) => AMP + Diphosphate + Tetradecanoyl-CoA (n-C14:0CoA) | cytosol | - | WP_067893142.1 or WP_067897511.1 or WP_067897657.1 or WP_067900966.1 or WP_083980909.1 | -

Genes: WP_067887472.1, WP_067887476.1, WP_067888174.1, WP_067890769.1, WP_067893142.1, WP_067897511.1, WP_067897657.1, WP_067900966.1, WP_083980909.1